L-asparagine biosynthesis in Rhinopithecus bieti

Class: Amino-acid biosynthesis. Proteins placed by automatic annotation (unreviewed entries).

Sub-pathway: L-asparagine from L-aspartate (L-Gln route)
Step 1 of 1: asparagine synthase (glutamine-hydrolyzing) (EC 6.3.5.4). Genes: ENSRBIG00000034312.1 (A0A2K6LB08)
  L-aspartate + L-glutamine + ATP + H2O = L-asparagine + L-glutamate + AMP + diphosphate + H(+) [RHEA:12228]
